DTTP biosynthesis in Roseivirga seohaensis subsp. aquiponti

Class: Pyrimidine metabolism. Proteins placed by automatic annotation (unreviewed entries).

Member: thymidylate synthase (EC 2.1.1.45). Genes: thyA (OB69_13310, A0A0L8AIG4)
  dUMP + (6R)-5,10-methylene-5,6,7,8-tetrahydrofolate = 7,8-dihydrofolate + dTMP [RHEA:12104]
